Organism: Homo sapiens

Components:
1. AKAP17A (A-kinase anchor protein 17A, UniProt Q02040)
2. NKAPL (NKAP-like protein, UniProt Q5M9Q1)
3. RSBN1L (Lysine-specific demethylase RSBN1L, UniProt Q6PCB5)
4. NKAP (NF-kappa-B-activating protein, UniProt Q8N5F7)
5. ZCCHC17 (Zinc finger CCHC domain-containing protein 17, UniProt Q9NP64)

hu.MAP: huMAP3_03128.1
Evidence: machine learning method evidence used in automatic assertion (ECO:0008004)

Complex: Predicted complex AKAP17A-NKAP-NKAPL-RSBN1L and others
Complex Portal accession: CPX-14162